A KEGG organism pathway
Organism: Mesoterricola sediminis (Prokaryotes > Bacteria > Acidobacteriota > Mesoterricola)
The steps and any description are KEGG's general ones. This genome's genes are matched to them by orthology.

Reactions
* Glutathione => Glutathione disulfide. Hydrogen peroxide + 2 Glutathione <=> Glutathione disulfide + 2 H2O (R00274, EC 1.11.1.9). Catalysed by glutathione peroxidase: METESE_00160, METESE_31550.
* Cys-Gly => Glycine + L-Cysteine. Cys-Gly + H2O <=> L-Cysteine + Glycine (R00899, EC 3.4.11.1, 3.4.13.-). Catalysed by leucyl aminopeptidase: pepA (METESE_16910); dipeptidase D: METESE_32760.
* R-S-Cysteinylglycine => S-Substituted L-cysteine + Glycine. R-S-Cysteinylglycine + H2O <=> S-Substituted L-cysteine + Glycine (R04951, EC 3.4.11.1, 3.4.13.-). Catalysed by leucyl aminopeptidase: pepA; dipeptidase D: METESE_32760.
* NADP+ => NADPH. Isocitrate + NADP+ <=> 2-Oxoglutarate + CO2 + NADPH + H+ (R00267, EC 1.1.1.42). Catalysed by isocitrate dehydrogenase: icd (METESE_18250).

The pathway described above: Glutathione metabolism - Mesoterricola sediminis
KEGG pathway msea00480
Class: Metabolism > Metabolism of other amino acids
